Organism: Rhizorhabdus dicambivorans. Proteins placed by automatic annotation (unreviewed entries).

Member: L-erythrulose-1-phosphate isomerase (EC 5.3.1.33). Genes: tpiA (COO09_10965, A0A2A4FWM9)
  L-erythrulose 1-phosphate = D-erythrulose 4-phosphate [RHEA:49588]

Pathway: erythritol degradation (carbohydrate metabolism) in Rhizorhabdus dicambivorans.
